Organism: Brassica rapa ssp. Pekinensis
Source: ChinesecabbageCyc enzyme list, placed on PMN pathways by enzyme name (computationally predicted pathway/genome database)

Reaction steps:
1. D-mannopyranose + ATP => D-mannopyranose 6-phosphate + ADP + H+ (EC 2.7.1.7)
   no enzyme is linked to this step in the database
2. D-mannopyranose 6-phosphate <=> β-D-fructofuranose 6-phosphate (EC 5.3.1.8)
   enzyme: mannose-6-phosphate isomerase, encoded by BRAA05G042410.3.5C, BRAA01G045290.3.5C, BRAA02G017880.3.5C

Genes (3): BRAA05G042410.3.5C, BRAA01G045290.3.5C, BRAA02G017880.3.5C

Pathway name: D-mannose degradation II

Identifier: PWY3O-1743
Synonyms: manoscat
Pathway class: D-Mannose-Degradation
Linked pathways: β-D-fructofuranose 6-phosphate -> glycolysis
Evidence in the reference record: computational
References: PMID 17248750
